Regulon: Sopen03g001540 targets (part 2 of 2)
Species: Solanum pennellii
Database: PlantRegMap
Method: promoter scan with the factor's binding motif, no further support

Genes with the motif in their promoter, continued:
Sopen10g019320, Sopen09g028100, Sopen07g034460, Sopen07g013260, Sopen06g011970, Sopen03g035080, Sopen06g017400, Sopen03g035650, Sopen04g026890, Sopen01g020980, Sopen09g018740, Sopen00g014260, Sopen09g024110, Sopen05g002500, Sopen11g029590, Sopen09g009400, Sopen05g001060, Sopen10g007720, Sopen10g004430, Sopen01g029260, Sopen06g022140, Sopen03g037290, Sopen06g015040, Sopen06g022890, Sopen06g034190,
Sopen11g014180, Sopen05g017330, Sopen08g006920, Sopen05g025380, Sopen03g031350, Sopen11g012880, Sopen11g012950, Sopen09g004390, Sopen09g024670, Sopen11g010210, Sopen03g015880, Sopen05g020420, Sopen00g004680, Sopen04g034180, Sopen01g006260, Sopen07g002890, Sopen11g010750, Sopen08g003790, Sopen03g026580, Sopen09g007530, Sopen12g031380, Sopen07g029810, Sopen01g046720, Sopen11g015770, Sopen01g003780,
Sopen01g014700, Sopen02g035840, Sopen11g020440, Sopen02g031830, Sopen01g026160, Sopen12g031700, Sopen09g022050, Sopen07g030620, Sopen08g030620, Sopen05g012530, Sopen06g015380, Sopen05g005660, Sopen01g002070, Sopen06g015230, Sopen01g001490, Sopen05g029090, Sopen01g053820, Sopen10g015520, Sopen05g015610, Sopen02g016080, Sopen04g001890, Sopen06g011100, Sopen05g033570, Sopen06g002720, Sopen03g040310,
Sopen00g004820, Sopen01g018890, Sopen03g001140, Sopen04g005020, Sopen11g010170, Sopen01g008540, Sopen01g004590, Sopen03g002320, Sopen06g004350, Sopen05g029030, Sopen07g011380, Sopen12g028430, Sopen09g030930, Sopen01g046640, Sopen08g028350, Sopen06g017050, Sopen04g010120, Sopen08g027370, Sopen03g035760, Sopen02g004620, Sopen01g009610, Sopen09g031970, Sopen03g003740, Sopen04g027130, Sopen03g009860,
Sopen08g017010, Sopen01g020730, Sopen11g015020, Sopen06g008560, Sopen03g010400, Sopen07g017080, Sopen01g049760, Sopen11g010200, Sopen08g010030, Sopen12g003750, Sopen09g015050, Sopen03g003500, Sopen02g022550, Sopen11g019000, Sopen01g049920, Sopen12g016160, Sopen10g010580, Sopen00g014220, Sopen04g015470, Sopen01g022310, Sopen11g018740, Sopen01g016370, Sopen05g023910, Sopen01g019960, Sopen01g010830,
Sopen03g006270, Sopen04g035440, Sopen03g020640, Sopen07g008030, Sopen09g003610, Sopen06g014560, Sopen03g004500, Sopen01g053630, Sopen04g032960, Sopen12g015460, Sopen01g002950, Sopen02g033150, Sopen01g051030, Sopen07g001200, Sopen01g047210, Sopen02g038330, Sopen05g007310, Sopen10g024210, Sopen06g021310, Sopen11g027560, Sopen01g030300, Sopen01g029720, Sopen06g021030, Sopen01g001270, Sopen04g013150,
Sopen09g022420, Sopen01g050200, Sopen11g022620, Sopen04g020600, Sopen06g012970, Sopen09g002100, Sopen12g003240, Sopen11g011180, Sopen04g019920, Sopen03g017440, Sopen02g004950, Sopen06g002570, Sopen03g019770, Sopen05g010890, Sopen02g005970, Sopen10g021630, Sopen05g024390, Sopen08g013210, Sopen08g005580, Sopen00g002080, Sopen05g017930, Sopen04g004660, Sopen08g010790, Sopen08g009740, Sopen03g038820,
Sopen11g005090, Sopen08g017710, Sopen10g024340, Sopen12g013300, Sopen05g020130, Sopen09g015580, Sopen04g011870, Sopen09g020370, Sopen01g019410, Sopen05g008330, Sopen12g008720, Sopen03g018600, Sopen11g027690, Sopen00g014200, Sopen12g033800, Sopen11g009190, Sopen02g023580, Sopen07g014070, Sopen09g033700, Sopen12g025300, Sopen11g022700, Sopen10g006150, Sopen07g013950, Sopen12g013990, Sopen03g008260,
Sopen12g032430, Sopen09g022850, Sopen09g001590, Sopen01g048960, Sopen06g012190, Sopen12g002610, Sopen12g016440, Sopen05g022560, Sopen06g032590, Sopen01g034700, Sopen05g027850, Sopen04g008670, Sopen05g017830, Sopen05g010790, Sopen09g003170, Sopen12g027890, Sopen04g012460, Sopen03g015330, Sopen10g007110, Sopen01g030460, Sopen02g024180, Sopen01g026430, Sopen03g040070, Sopen08g026730, Sopen11g027260,
Sopen10g002260, Sopen03g015220, Sopen01g022850, Sopen09g004180, Sopen08g013440, Sopen12g034810, Sopen01g050910, Sopen07g007650, Sopen09g028340, Sopen06g030840, Sopen02g028950, Sopen01g053880, Sopen06g004480, Sopen10g013250, Sopen10g004890, Sopen10g031760, Sopen02g030930, Sopen03g006700, Sopen09g010030, Sopen02g010100, Sopen01g021470, Sopen09g006870, Sopen12g012440, Sopen04g029090, Sopen06g010040,
Sopen09g001650, Sopen12g022210, Sopen01g023700, Sopen10g029640, Sopen11g006270, Sopen05g031770, Sopen08g012660, Sopen06g002100, Sopen06g024690, Sopen03g036830, Sopen11g002740, Sopen06g014580, Sopen01g023990, Sopen08g009870, Sopen08g031080, Sopen08g008990, Sopen03g010390, Sopen06g018630, Sopen09g022480, Sopen01g004320, Sopen09g002000, Sopen01g009900, Sopen12g033470, Sopen03g025830, Sopen08g016080,
Sopen09g020840, Sopen04g009250, Sopen03g023420, Sopen07g024720, Sopen01g009400, Sopen07g019420, Sopen07g008680, Sopen01g035150, Sopen10g021660, Sopen12g029520, Sopen08g007630, Sopen01g052040, Sopen11g022500, Sopen09g014940, Sopen03g007220, Sopen11g019390, Sopen01g030000, Sopen03g010850, Sopen12g005420, Sopen01g004600, Sopen12g033970, Sopen05g017870, Sopen11g029970, Sopen06g033060, Sopen02g026770,
Sopen02g037570, Sopen05g018660, Sopen07g014760, Sopen01g036380, Sopen10g029270, Sopen09g012180, Sopen03g003270, Sopen10g020170, Sopen10g005680, Sopen11g011760, Sopen10g007610, Sopen07g004690, Sopen10g020500, Sopen03g029820, Sopen07g023920, Sopen10g008300, Sopen10g012640, Sopen10g021710, Sopen11g013940, Sopen09g030950, Sopen10g026440, Sopen02g001900, Sopen01g031610, Sopen06g031460, Sopen12g018840,
Sopen02g015810, Sopen02g025900, Sopen07g009610, Sopen03g040830, Sopen07g016990, Sopen07g032020, Sopen08g013550, Sopen04g015220, Sopen01g002260, Sopen05g029830, Sopen04g036190, Sopen09g013430, Sopen09g014730, Sopen01g037680, Sopen09g021370, Sopen09g032490, Sopen08g001900, Sopen08g028950, Sopen01g035560, Sopen12g014940, Sopen05g024880, Sopen07g010320, Sopen07g006340, Sopen03g001300, Sopen10g004640,
Sopen03g004280, Sopen12g022260, Sopen05g020850, Sopen08g013760, Sopen04g014540, Sopen05g014230, Sopen04g003770, Sopen05g006820, Sopen07g031070, Sopen01g032880, Sopen03g035870, Sopen05g018880, Sopen02g035010, Sopen11g012700, Sopen08g003580, Sopen11g028620, Sopen10g004510, Sopen11g013820, Sopen06g001210, Sopen05g028000, Sopen05g011910, Sopen02g026410, Sopen01g030830, Sopen12g021980, Sopen12g011850,
Sopen05g015780, Sopen05g031000, Sopen00g001720, Sopen04g020420, Sopen00g014350, Sopen07g010120, Sopen02g036720, Sopen12g034150, Sopen01g027460, Sopen06g001360, Sopen07g032030, Sopen01g013100, Sopen12g023680, Sopen03g021260, Sopen06g029560, Sopen06g031800, Sopen06g006740, Sopen03g030590, Sopen00g008170, Sopen01g015810, Sopen01g007880, Sopen08g009670, Sopen01g051270, Sopen02g039140, Sopen10g002440,
Sopen01g016690, Sopen06g023150, Sopen06g027310, Sopen05g028720, Sopen06g005540, Sopen03g027590, Sopen09g034350, Sopen06g030200, Sopen02g027060, Sopen07g033040, Sopen04g018130, Sopen01g002010, Sopen08g022110, Sopen04g019520, Sopen01g020210, Sopen06g001330, Sopen09g007520, Sopen03g029040, Sopen00g002240, Sopen01g003880, Sopen09g023780, Sopen03g017890, Sopen02g012420, Sopen04g022140, Sopen11g015010,
Sopen10g009210, Sopen02g004600, Sopen10g035430, Sopen05g021980, Sopen02g014720, Sopen12g030700, Sopen07g013760, Sopen02g028690, Sopen04g015790, Sopen06g030920, Sopen01g005070, Sopen11g010340, Sopen05g010690, Sopen09g029750, Sopen04g009010, Sopen01g010220, Sopen07g016260, Sopen04g018320, Sopen01g016280, Sopen07g025530, Sopen11g015920, Sopen09g008820, Sopen05g009480, Sopen02g008240, Sopen08g028960,
Sopen05g022380, Sopen00g004130, Sopen06g011090, Sopen05g033050, Sopen00g005540, Sopen01g007490, Sopen08g002130, Sopen01g035320, Sopen10g006210, Sopen09g021730, Sopen11g002430, Sopen09g015590, Sopen12g034590, Sopen09g030870, Sopen10g007980, Sopen03g015780, Sopen03g008040, Sopen05g012630, Sopen11g010320, Sopen12g010000, Sopen12g012500, Sopen06g016680, Sopen06g030390, Sopen02g012730, Sopen01g011120,
Sopen01g011840, Sopen12g032420, Sopen03g008320, Sopen00g004830, Sopen07g020870, Sopen01g020530, Sopen02g012380, Sopen06g026400, Sopen00g001030, Sopen12g028280, Sopen11g008930, Sopen00g009890, Sopen07g015790, Sopen01g048360, Sopen11g028020, Sopen12g032070, Sopen06g027730, Sopen04g030150, Sopen12g019450, Sopen01g016990, Sopen07g032100, Sopen05g033240, Sopen01g030790, Sopen03g040960, Sopen07g023630,
Sopen07g024570, Sopen06g003460, Sopen01g005160, Sopen07g022040, Sopen05g010700, Sopen00g004620, Sopen00g001800, Sopen04g021900, Sopen04g001780, Sopen01g050040, Sopen10g005250, Sopen04g027090, Sopen07g026970, Sopen04g028090, Sopen10g031490, Sopen06g005960, Sopen05g014560, Sopen08g030590, Sopen07g032900, Sopen06g014450, Sopen01g044750, Sopen05g018530, Sopen01g032690, Sopen10g032280, Sopen09g020670,
Sopen12g033960, Sopen01g051740, Sopen02g014310, Sopen08g003040, Sopen07g016450, Sopen04g020040, Sopen04g015510, Sopen06g001300, Sopen08g020080, Sopen06g024550, Sopen03g024710, Sopen12g031870, Sopen03g018310, Sopen08g017770, Sopen05g022550, Sopen00g014120, Sopen03g014130, Sopen04g027300, Sopen00g002160, Sopen08g021940, Sopen05g034690, Sopen03g018340, Sopen01g019660, Sopen05g024850, Sopen10g023200,
Sopen01g034420, Sopen01g047010, Sopen10g004340, Sopen02g001840, Sopen08g013720, Sopen06g017890, Sopen10g014800, Sopen12g026530, Sopen04g036580, Sopen03g001350, Sopen09g008440, Sopen02g035130, Sopen06g020340, Sopen03g005970, Sopen10g023840, Sopen05g033120, Sopen01g003300, Sopen05g004030, Sopen04g015450, Sopen08g018460, Sopen02g017920, Sopen05g015730, Sopen05g021590, Sopen02g030790, Sopen02g030000,
Sopen12g002830, Sopen10g007430, Sopen06g013140, Sopen10g029960, Sopen12g010460, Sopen04g013950, Sopen05g021070, Sopen01g042990, Sopen09g016510, Sopen01g048630, Sopen11g013810, Sopen02g025170, Sopen06g008300, Sopen03g032620, Sopen01g053920, Sopen10g020420, Sopen01g011640, Sopen04g005850, Sopen08g022940, Sopen05g027030, Sopen06g013970, Sopen02g010500, Sopen09g004930, Sopen12g017600, Sopen02g020180,
Sopen11g024620, Sopen06g007150, Sopen09g035260, Sopen03g003240, Sopen06g018910, Sopen11g005600, Sopen06g010320, Sopen05g021490, Sopen02g003510, Sopen05g020410, Sopen05g020830, Sopen01g048080, Sopen10g019190, Sopen03g016680, Sopen10g002200, Sopen03g021040, Sopen10g002000, Sopen11g011550, Sopen01g034340, Sopen06g012480, Sopen02g005890, Sopen04g005420, Sopen06g012340, Sopen08g027560, Sopen09g013890,
Sopen07g021400, Sopen08g018430, Sopen05g018280, Sopen07g016330, Sopen06g016520, Sopen03g009290, Sopen06g007590, Sopen08g013320, Sopen02g037850, Sopen10g006950, Sopen03g027760, Sopen05g027180, Sopen10g006180, Sopen04g020390, Sopen11g001110, Sopen02g035830, Sopen04g010460, Sopen02g034940, Sopen06g032460, Sopen00g014410, Sopen06g028960, Sopen05g017820, Sopen08g025940, Sopen09g016860, Sopen12g017220,
Sopen12g016740, Sopen10g035350, Sopen12g025540, Sopen03g034600, Sopen06g020610, Sopen11g008910, Sopen11g015240, Sopen01g019780, Sopen01g002700, Sopen07g020810, Sopen09g023150, Sopen04g006520, Sopen02g031460, Sopen04g031540, Sopen04g032240, Sopen09g007870, Sopen00g004630, Sopen10g007570, Sopen09g026210, Sopen01g054400, Sopen12g027960, Sopen00g004580, Sopen08g013490, Sopen07g009390, Sopen02g027190,
Sopen10g035210, Sopen12g033320, Sopen01g041030, Sopen12g005600, Sopen12g017720, Sopen11g010090, Sopen10g007000, Sopen07g029200, Sopen01g026340, Sopen02g009770, Sopen09g033660, Sopen07g015440, Sopen04g011210, Sopen04g002020, Sopen07g016840, Sopen12g028910, Sopen01g025790, Sopen04g003190, Sopen09g001690, Sopen00g004120, Sopen08g016700, Sopen12g010790, Sopen04g003230, Sopen01g003150, Sopen00g007010,
Sopen04g008200, Sopen02g008510, Sopen10g032640, Sopen05g023580, Sopen03g008240, Sopen01g049650, Sopen08g029050, Sopen09g034730, Sopen04g012800, Sopen04g028670, Sopen10g024970, Sopen05g020960, Sopen03g001090, Sopen02g023590, Sopen07g005460, Sopen04g027420, Sopen03g013970, Sopen02g028590, Sopen09g014290, Sopen05g024800, Sopen07g017410, Sopen06g010600, Sopen04g032530, Sopen08g005540, Sopen05g021530,
Sopen09g032290, Sopen07g029030, Sopen11g008490, Sopen11g028160, Sopen05g015390, Sopen11g004340, Sopen05g013550, Sopen07g025090, Sopen04g016340, Sopen03g021990, Sopen04g028870, Sopen07g016110, Sopen04g019480, Sopen03g016250, Sopen07g025330, Sopen05g021430, Sopen10g006500, Sopen09g010300, Sopen07g004550, Sopen11g016770, Sopen07g008310, Sopen02g032970, Sopen05g013930, Sopen09g011440, Sopen12g007620,
Sopen04g027830, Sopen08g023280, Sopen05g021940, Sopen05g013560, Sopen09g029070, Sopen10g027480, Sopen05g008480, Sopen02g016170, Sopen03g030520, Sopen02g022650, Sopen11g005580, Sopen11g027710, Sopen10g014420, Sopen02g017640, Sopen03g026690, Sopen08g005860, Sopen00g013600, Sopen04g017940, Sopen04g003600, Sopen11g006620, Sopen07g012960, Sopen07g009090, Sopen12g032020, Sopen12g019950, Sopen04g013700,
Sopen03g036920, Sopen01g007210, Sopen11g005610, Sopen10g003000, Sopen03g027360, Sopen10g023250, Sopen10g015090, Sopen09g015410, Sopen08g015900, Sopen08g031300, Sopen10g010230, Sopen04g026440, Sopen01g017960, Sopen08g021360, Sopen02g037630, Sopen09g004740, Sopen07g018450, Sopen05g010970, Sopen09g019540, Sopen04g035050, Sopen01g019720, Sopen03g007310, Sopen03g030580, Sopen00g001340, Sopen03g023210,
Sopen09g030030, Sopen07g007460, Sopen05g010480, Sopen00g002310, Sopen04g011220, Sopen01g040150, Sopen06g016480, Sopen03g020090, Sopen10g025050, Sopen07g019490, Sopen07g022520, Sopen07g024300, Sopen06g010280, Sopen09g025470, Sopen09g032070, Sopen08g013870, Sopen07g001240, Sopen02g016420, Sopen04g021230, Sopen11g002620, Sopen05g030970, Sopen08g025500, Sopen11g001860, Sopen08g018970, Sopen06g035870,
Sopen09g023990, Sopen12g032000, Sopen04g028720, Sopen07g022400, Sopen03g026640, Sopen00g002770, Sopen02g010930, Sopen01g026150, Sopen01g003640, Sopen02g019010, Sopen07g003860, Sopen03g040730, Sopen10g027840, Sopen04g016120, Sopen10g013110, Sopen06g032610, Sopen11g006290, Sopen00g002330, Sopen04g023870, Sopen05g017280, Sopen02g007370, Sopen08g017760, Sopen12g011680, Sopen12g020120, Sopen03g037900,
Sopen05g021090, Sopen12g012140, Sopen03g028690, Sopen00g004270, Sopen03g010410, Sopen06g016640, Sopen09g009430, Sopen10g015360, Sopen08g019660, Sopen09g021880, Sopen02g010910, Sopen01g004150, Sopen12g003710, Sopen09g019580, Sopen04g029680, Sopen04g016140, Sopen02g022740, Sopen01g027670, Sopen03g025540, Sopen12g003030, Sopen09g007970, Sopen06g009410, Sopen12g010060, Sopen08g004560, Sopen01g041520,
Sopen01g051700, Sopen05g023630, Sopen03g034420, Sopen03g027260, Sopen01g054080, Sopen06g030870, Sopen04g023660, Sopen07g030880, Sopen09g036430, Sopen05g012840, Sopen11g019950, Sopen00g011800, Sopen04g032630, Sopen03g005960, Sopen11g004560, Sopen07g033490, Sopen05g018590, Sopen04g026210, Sopen06g006360, Sopen11g001040, Sopen04g016560, Sopen04g022460, Sopen04g004300, Sopen05g031120, Sopen12g025490,
Sopen06g007070, Sopen04g003280, Sopen03g015390, Sopen02g001760, Sopen03g028480, Sopen08g016090, Sopen09g006430, Sopen11g001910, Sopen11g013990, Sopen05g005120, Sopen06g022270, Sopen11g028850, Sopen02g023690, Sopen09g020860, Sopen10g022310, Sopen02g014560, Sopen08g012560, Sopen09g036000, Sopen06g035510, Sopen04g014520, Sopen04g008330, Sopen01g035480, Sopen05g032210, Sopen05g020400, Sopen10g022420,
Sopen06g005870, Sopen06g010920, Sopen08g026270, Sopen04g003970, Sopen08g012930, Sopen10g008800, Sopen10g026990, Sopen02g022810, Sopen08g030040, Sopen01g004380, Sopen02g001050, Sopen06g005260, Sopen12g009100, Sopen11g007690, Sopen10g018370, Sopen11g014720, Sopen09g009820, Sopen11g028930, Sopen09g019960, Sopen02g012470, Sopen03g026810, Sopen06g017880, Sopen09g023520, Sopen02g028760, Sopen06g026300,
Sopen09g030820, Sopen02g021540, Sopen12g013210, Sopen12g019530, Sopen01g050030, Sopen07g013400, Sopen01g053930, Sopen08g008620, Sopen12g025890, Sopen01g010340, Sopen06g018460, Sopen09g009790, Sopen10g003220, Sopen06g027250, Sopen03g014670, Sopen02g001620, Sopen03g036590, Sopen01g016890, Sopen08g006520, Sopen05g016170, Sopen07g029150, Sopen10g034920, Sopen11g027230, Sopen11g021800, Sopen07g012170,
Sopen04g010020, Sopen12g024850, Sopen12g022900, Sopen01g044740, Sopen05g017740, Sopen11g024640, Sopen03g032670, Sopen02g023950, Sopen01g051430, Sopen05g002740, Sopen12g028360, Sopen01g013750, Sopen03g019080, Sopen02g031570, Sopen03g003550, Sopen09g018150, Sopen12g013070, Sopen10g012290, Sopen10g032660, Sopen07g021980, Sopen01g035140, Sopen01g005530, Sopen02g018950, Sopen04g021190, Sopen08g007690,
Sopen06g015610, Sopen07g012850, Sopen07g009430, Sopen04g022010, Sopen05g015640, Sopen01g050140, Sopen03g006850, Sopen04g027670, Sopen10g016420, Sopen11g002560, Sopen04g036080, Sopen09g034920, Sopen04g020640, Sopen07g007110, Sopen10g014780, Sopen06g013340, Sopen05g005830, Sopen08g019730, Sopen01g036060, Sopen10g009890, Sopen08g003700, Sopen04g035650, Sopen04g014510, Sopen03g011510, Sopen01g035930,
Sopen06g023030, Sopen02g005770, Sopen05g029730, Sopen01g026230, Sopen05g017890, Sopen11g006900, Sopen01g045490, Sopen10g016950, Sopen06g033870, Sopen07g009530, Sopen06g008670, Sopen05g004590, Sopen03g002870, Sopen06g035680, Sopen05g014710, Sopen04g003740, Sopen09g005190, Sopen03g033410, Sopen05g007430, Sopen12g029640, Sopen08g006050, Sopen12g016820, Sopen05g004380, Sopen06g007860, Sopen03g017600,
Sopen12g002950, Sopen01g039450, Sopen12g002850, Sopen03g018470, Sopen07g019840, Sopen05g024050, Sopen01g036400, Sopen06g012320, Sopen11g015090, Sopen06g026650, Sopen01g005210, Sopen03g038400, Sopen03g007520, Sopen12g031850, Sopen05g008980, Sopen04g008360, Sopen01g017970, Sopen03g033490, Sopen01g003160, Sopen02g022800, Sopen02g009370, Sopen04g031490, Sopen08g029010, Sopen09g010500, Sopen01g025660,
Sopen02g029420, Sopen10g002450, Sopen05g017360, Sopen05g008060, Sopen04g030570, Sopen05g027150, Sopen04g023640, Sopen02g016980, Sopen09g021760, Sopen07g011780, Sopen05g017040, Sopen10g034860, Sopen09g014970, Sopen09g021690, Sopen01g034390, Sopen06g024170, Sopen11g025630, Sopen10g030150, Sopen10g001910, Sopen06g032600, Sopen05g024750, Sopen03g010900, Sopen05g026790, Sopen12g009510, Sopen09g007660,
Sopen10g031250, Sopen10g032710, Sopen07g021610, Sopen07g009440, Sopen10g029620, Sopen12g016900, Sopen09g036260, Sopen12g009140, Sopen06g017270, Sopen07g006960, Sopen01g031460, Sopen09g025630, Sopen02g029100, Sopen01g051840, Sopen11g008000, Sopen04g009020, Sopen01g025940, Sopen11g004250, Sopen03g036010, Sopen10g004580, Sopen02g021040, Sopen02g005520, Sopen12g027160, Sopen01g034840, Sopen01g034740,
Sopen06g007550, Sopen07g009380, Sopen01g045630, Sopen10g001360, Sopen03g017290, Sopen12g025510, Sopen08g025280, Sopen10g006300, Sopen05g023060, Sopen02g012050, Sopen08g027580, Sopen10g030490, Sopen02g039090, Sopen06g034480, Sopen06g003340, Sopen07g028650, Sopen06g008630, Sopen03g014620, Sopen03g026870, Sopen05g002360, Sopen11g012020, Sopen01g018060, Sopen06g029210, Sopen01g033690, Sopen07g032720,
Sopen01g040370, Sopen06g028630, Sopen03g014720, Sopen12g021130, Sopen07g009480, Sopen12g013160, Sopen07g027530, Sopen12g009640, Sopen05g028890, Sopen05g007790, Sopen06g007710, Sopen03g028000, Sopen10g002270, Sopen01g044860, Sopen08g007200, Sopen11g024990, Sopen12g022080, Sopen04g011680, Sopen03g009220, Sopen04g016220, Sopen01g021830, Sopen04g021330, Sopen07g012680, Sopen01g012930, Sopen11g030040,
Sopen12g033300, Sopen09g002430, Sopen04g022280, Sopen05g030030, Sopen09g013500, Sopen11g014610, Sopen04g028550, Sopen01g020230, Sopen01g011830, Sopen07g034450, Sopen03g024650, Sopen11g008410, Sopen01g010970, Sopen02g009600, Sopen02g025680, Sopen03g030050, Sopen04g021310, Sopen02g037200, Sopen06g003070
